EMBL GEMs Mycoplasma imitans ATCC 51306: Fatty acid synthesis
Organism: Mycoplasma imitans ATCC 51306
8 reactions.
The model file names no subsystems; reactions are grouped by the subsystem or pathway that their identifiers have in BiGG, VMH, KEGG or MetaCyc, so a group may be only a fragment of its pathway.

1. Fatty acid biosynthesis (n-C10:0) (C100SN)
   Acetoacetyl-ACP + 11 H+ + 3 Malonyl-[acyl-carrier protein] + 8 NADPH → 3 Acyl carrier protein + 3 CO2 + Decanoyl-ACP (n-C10:0ACP) + 4 H2O + 8 NADP+  (cytosol)

2. Fatty acid biosynthesis (n-C12:0) (FASC120ACP)
   Decanoyl-ACP (n-C10:0ACP) + 3 H+ + Malonyl-[acyl-carrier protein] + 2 NADPH → Acyl carrier protein + CO2 + Dodecanoyl-ACP (n-C12:0ACP) + H2O + 2 NADP+  (cytosol)

3. Fatty acid biosynthesis (n-C14:0) (FASC140ACP)
   Dodecanoyl-ACP (n-C12:0ACP) + 3 H+ + Malonyl-[acyl-carrier protein] + 2 NADPH → Acyl carrier protein + CO2 + H2O + Myristoyl-ACP (n-C14:0ACP) + 2 NADP+  (cytosol)

4. Fatty acid biosynthesis (n-C16:0) (FASC160ACP)
   3 H+ + Malonyl-[acyl-carrier protein] + Myristoyl-ACP (n-C14:0ACP) + 2 NADPH → Acyl carrier protein + CO2 + H2O + 2 NADP+ + Palmitoyl-ACP (n-C16:0ACP)  (cytosol)

5. Fatty acid biosynthesis (n-C18:0) (FASC180ACP)
   3 H+ + Malonyl-[acyl-carrier protein] + 2 NADPH + Palmitoyl-ACP (n-C16:0ACP) → Acyl carrier protein + CO2 + H2O + 2 NADP+ + Octadecanoyl-ACP (n-C18:0ACP)  (cytosol)

6. Fatty acid biosynthesis (n-C20:0) (FASC200ACP)
   3 H+ + Malonyl-[acyl-carrier protein] + 2 NADPH + Octadecanoyl-ACP (n-C18:0ACP) → Acyl carrier protein + CO2 + H2O + 2 NADP+ + Eicosanoyl-ACP (n-C20:0)  (cytosol)

7. Fatty acid biosynthesis (n-C18:1) (FASC181ACP)
   2 H+ + Malonyl-[acyl-carrier protein] + NADPH + Palmitoyl-ACP (n-C16:0ACP) → Acyl carrier protein + CO2 + H2O + NADP+ + Cis-octadec-11-enoyl-[acyl-carrier protein] (n-C18:1)  (cytosol)

8. Fatty acid biosynthesis (n-C16:1) (FASC161ACP)
   2 H+ + Malonyl-[acyl-carrier protein] + Myristoyl-ACP (n-C14:0ACP) + NADPH → Acyl carrier protein + CO2 + H2O + Cis-hexadec-9-enoyl-[acyl-carrier protein] (n-C16:1) + NADP+  (cytosol)